Pathway: Thiamine metabolism - Rhizobium brockwellii
KEGG pathway rbw00730
Organism: Rhizobium brockwellii (Prokaryotes > Bacteria > Alphaproteobacteria > Rhizobium)
Projected from a reference pathway through KEGG orthologs, so not all of it need apply to this organism.
Class: Metabolism > Metabolism of cofactors and vitamins

Thiamine salvage pathway, HMP/HET => TMP (module M00899, complete in this genome):
1) 5-(2-Hydroxyethyl)-4-methylthiazole => 4-Methyl-5-(2-phosphooxyethyl)thiazole. ATP + 5-(2-Hydroxyethyl)-4-methylthiazole <=> ADP + 4-Methyl-5-(2-phosphooxyethyl)thiazole (R04448, EC 2.7.1.50). Catalysed by hydroxyethylthiazole kinase: thiM (RLCC275e_29595).
2) New starting compound: 4-Amino-5-hydroxymethyl-2-methylpyrimidine => 4-Amino-2-methyl-5-(phosphooxymethyl)pyrimidine. ATP + 4-Amino-5-hydroxymethyl-2-methylpyrimidine <=> ADP + 4-Amino-2-methyl-5-(phosphooxymethyl)pyrimidine (R03471, EC 2.7.1.49). Catalysed by hydroxymethylpyrimidine/phosphomethylpyrimidine kinase: thiD (RLCC275e_29585).
3) 4-Amino-2-methyl-5-(phosphooxymethyl)pyrimidine => 4-Amino-5-hydroxymethyl-2-methylpyrimidine diphosphate. ATP + 4-Amino-2-methyl-5-(phosphooxymethyl)pyrimidine <=> ADP + 4-Amino-5-hydroxymethyl-2-methylpyrimidine diphosphate (R04509, EC 2.7.4.7). Catalysed by hydroxymethylpyrimidine/phosphomethylpyrimidine kinase: thiD.
4) 4-Amino-5-hydroxymethyl-2-methylpyrimidine diphosphate + 4-Methyl-5-(2-phosphooxyethyl)thiazole => Thiamin monophosphate. 4-Amino-5-hydroxymethyl-2-methylpyrimidine diphosphate + 4-Methyl-5-(2-phosphooxyethyl)thiazole <=> Diphosphate + Thiamin monophosphate (R03223, EC 2.5.1.3). Catalysed by thiamine-phosphate pyrophosphorylase: RLCC275e_18265, thiE (RLCC275e_29590).

Further reactions:
4-Amino-5-hydroxymethyl-2-methylpyrimidine diphosphate + 2-(2-Carboxy-4-methylthiazol-5-yl)ethyl phosphate => Thiamin monophosphate. 4-Amino-5-hydroxymethyl-2-methylpyrimidine diphosphate + 2-(2-Carboxy-4-methylthiazol-5-yl)ethyl phosphate <=> Thiamin monophosphate + Diphosphate + CO2 (R10712, EC 2.5.1.3). Catalysed by thiamine-phosphate pyrophosphorylase: RLCC275e_18265, thiE.
Glycine => Iminoglycine. Glycine + Oxygen <=> Iminoglycine + Hydrogen peroxide (R07463, EC 1.4.3.19). Catalysed by glycine oxidase: RLCC275e_16310.
Thiamin monophosphate => Thiamine. Thiamin monophosphate + H2O <=> Thiamine + Orthophosphate (R02135, EC 3.1.3.1, 3.1.3.100). Catalysed by alkaline phosphatase: RLCC275e_21730; ribosome biogenesis GTPase / thiamine phosphate phosphatase: rsgA (RLCC275e_24120).
Thiamine => Thiamin diphosphate. ATP + Thiamine <=> AMP + Thiamin diphosphate (R00619, EC 2.7.6.2). Catalysed by thiamine pyrophosphokinase: RLCC275e_21265.
Thiamin diphosphate => Thiamin monophosphate. Thiamin diphosphate + H2O <=> Thiamin monophosphate + Orthophosphate (R00615, EC 3.6.1.-). Catalysed by ribosome biogenesis GTPase / thiamine phosphate phosphatase: rsgA.
Thiamin diphosphate => Thiamin triphosphate. Thiamin diphosphate + ADP <=> Thiamin triphosphate + AMP (R11319, EC 2.7.4.3). Catalysed by adenylate kinase: RLCC275e_07450.
Thiamine => 4-Amino-5-hydroxymethyl-2-methylpyrimidine + 5-(2-Hydroxyethyl)-4-methylthiazole. Thiamine + H2O <=> 4-Amino-5-hydroxymethyl-2-methylpyrimidine + 5-(2-Hydroxyethyl)-4-methylthiazole + H+ (R02133, EC 3.5.99.2). Catalysed by thiaminase (transcriptional activator TenA): tenA (RLCC275e_23175), RLCC275e_31050.
4-Amino-5-aminomethyl-2-methylpyrimidine => 4-Amino-5-hydroxymethyl-2-methylpyrimidine. 4-Amino-5-aminomethyl-2-methylpyrimidine + H2O <=> 4-Amino-5-hydroxymethyl-2-methylpyrimidine + Ammonia (R09993, EC 3.5.99.2). Catalysed by thiaminase (transcriptional activator TenA): tenA, RLCC275e_31050.
D-Glyceraldehyde 3-phosphate + Pyruvate => 1-Deoxy-D-xylulose 5-phosphate. Pyruvate + D-Glyceraldehyde 3-phosphate <=> 1-Deoxy-D-xylulose 5-phosphate + CO2 (R05636, EC 2.2.1.7). Catalysed by 1-deoxy-D-xylulose-5-phosphate synthase: dxs (RLCC275e_02930).
[Enzyme]-cysteine + L-Cysteine => [Enzyme]-S-sulfanylcysteine. [Enzyme]-cysteine + L-Cysteine <=> [Enzyme]-S-sulfanylcysteine + L-Alanine (R07460, EC 2.8.1.7). Catalysed by cysteine desulfurase: RLCC275e_10810.

Compounds on the reference map, across all species:
NAD+; Pyridoxal phosphate; Pyruvate; Glycine; Thiamin diphosphate; L-Tyrosine; L-Cysteine; D-Glyceraldehyde 3-phosphate; Thiamine; Thiamin monophosphate; 4-Amino-5-hydroxymethyl-2-methylpyrimidine; Thiamine acetic acid; Thiamin triphosphate; Aminoimidazole ribotide; 5-(2-Hydroxyethyl)-4-methylthiazole; 4-Methyl-5-(2-phosphooxyethyl)thiazole; 4-Amino-2-methyl-5-(phosphooxymethyl)pyrimidine; 4-Amino-5-hydroxymethyl-2-methylpyrimidine diphosphate; Thiamine aldehyde; 1-Deoxy-D-xylulose 5-phosphate; Iminoglycine; Sulfur-carrier protein; [Enzyme]-cysteine; [Enzyme]-S-sulfanylcysteine; Adenylyl-[sulfur-carrier protein]; Thiocarboxy-[sulfur-carrier protein]; N-Formyl-4-amino-5-aminomethyl-2-methylpyrimidine; 2-[(2R,5Z)-2-Carboxy-4-methylthiazol-5(2H)-ylidene]ethyl phosphate; 2-(2-Carboxy-4-methylthiazol-5-yl)ethyl phosphate; 4-Amino-5-aminomethyl-2-methylpyrimidine; ADP-5-ethyl-4-methylthiazole-2-carboxylate

Modules complete in this genome:
Thiamine salvage pathway, HMP/HET => TMP (M00899)

Related pathways:
Glycolysis / Gluconeogenesis; Purine metabolism; Glycine, serine and threonine metabolism; Cysteine and methionine metabolism; Phenylalanine, tyrosine and tryptophan biosynthesis; Vitamin B6 metabolism
